Organism: Solanum lycopersicum
Source: MapMan bin assignment (MapMan store resource 539)

Genes assigned to this bin (2):
- LOC101249219 (calcium uptake protein, mitochondrial-like)
- LOC101268399 (mitochondrial calcium uniporter complex protein-like)

MapMan bin: Solute transport > channels > MCU calcium uniporter complex > regulatory component MICU
Identifier: 24.3.15.2
Parent bin: Solute transport > channels > MCU calcium uniporter complex
